Aeromonas_bestiarum_S9_bc9_testmultiplegenomes (TheMEMOLab/SalmonMicrobialGenomeAtlas_SMGA): Nicotinate and nicotinamide metabolism
Organism: Aeromonas bestiarum
17 reactions and 22 genes.
The model file names no subsystems; reactions are grouped by the subsystem or pathway that their identifiers have in BiGG, VMH, KEGG or MetaCyc, so a group may be only a fragment of its pathway.

1. NAD plus phosphohydrolase, EC 3.6.1.22, 3.6.1.9
   H2O + Nicotinamide adenine dinucleotide => 2 H+ + AMP + NMN  (cytosol)
   Genes: Aeromonas_bestiarum_S9_bc9__testmultiplegenomes.RAST.CDS.2890

2. ATP nicotinamide nucleotide adenylyltransferase, EC 2.7.7.1, 2.7.7.18
   ATP + NMN => Diphosphate + Nicotinamide adenine dinucleotide  (cytosol)
   Genes: Aeromonas_bestiarum_S9_bc9__testmultiplegenomes.RAST.CDS.230

3. Nicotinamide D ribonucleotide amidohydrolase, EC 3.5.1.42
   H2O + NMN <=> Ammonium + Nicotinate D-ribonucleotide  (cytosol)
   Genes: Aeromonas_bestiarum_S9_bc9__testmultiplegenomes.RAST.CDS.4272

4. Nicotinate D ribonucleotide diphosphate phosphoribosyltransferase, EC 2.4.2.11
   Diphosphate + Nicotinate D-ribonucleotide <=> 5-Phospho-alpha-D-ribose 1-diphosphate + Nicotinate  (cytosol)
   Genes: Aeromonas_bestiarum_S9_bc9__testmultiplegenomes.RAST.CDS.3772

5. Nicotinate D ribonucleoside orthophosphate ribosyltransferase, EC 2.4.2.1
   Phosphate + Nicotinate D-ribonucleoside <=> H+ + Alpha-D-Ribose 1-phosphate + Nicotinate  (cytosol)
   Genes: Aeromonas_bestiarum_S9_bc9__testmultiplegenomes.RAST.CDS.4301 or Aeromonas_bestiarum_S9_bc9__testmultiplegenomes.RAST.CDS.469

6. nicotinic acid mononucleotide pyrophosphorylase, EC 2.4.2.11, 6.3.4.21
   ATP + H2O + 5-Phospho-alpha-D-ribose 1-diphosphate + Nicotinate => H+ + ADP + Phosphate + Diphosphate + Nicotinate D-ribonucleotide  (cytosol)
   Genes: Aeromonas_bestiarum_S9_bc9__testmultiplegenomes.RAST.CDS.3772

7. ATP nicotinamide nucleotide adenylyltransferase, EC 2.7.7.1, 2.7.7.18
   ATP + Nicotinate D-ribonucleotide <=> Diphosphate + Deamino-NAD+  (cytosol)
   Genes: Aeromonas_bestiarum_S9_bc9__testmultiplegenomes.RAST.CDS.230

8. deamido NAD plus ammonia ligase AMP forming, EC 6.3.1.5, 6.3.5.1
   ATP + Ammonium + Deamino-NAD+ => 2 H+ + Diphosphate + AMP + Nicotinamide adenine dinucleotide  (cytosol)
   Genes: Aeromonas_bestiarum_S9_bc9__testmultiplegenomes.RAST.CDS.2974

9. Nicotinate D ribonucleotide phosphohydrolase, EC 3.1.3.5
   H2O + Nicotinate D-ribonucleotide => Phosphate + Nicotinate D-ribonucleoside  (cytosol)
   Genes: Aeromonas_bestiarum_S9_bc9__testmultiplegenomes.RAST.CDS.2840 or (Aeromonas_bestiarum_S9_bc9__testmultiplegenomes.RAST.CDS.1099 or Aeromonas_bestiarum_S9_bc9__testmultiplegenomes.RAST.CDS.322 or Aeromonas_bestiarum_S9_bc9__testmultiplegenomes.RAST.CDS.2655) or (Aeromonas_bestiarum_S9_bc9__testmultiplegenomes.RAST.CDS.3686 or Aeromonas_bestiarum_S9_bc9__testmultiplegenomes.RAST.CDS.649 or Aeromonas_bestiarum_S9_bc9__testmultiplegenomes.RAST.CDS.2840)

10. N Ribosylnicotinamide orthophosphate ribosyltransferase, EC 2.4.2.1
   Phosphate + N Ribosylnicotinamide <=> H+ + Alpha-D-Ribose 1-phosphate + Nicotinamide  (cytosol)
   Genes: (Aeromonas_bestiarum_S9_bc9__testmultiplegenomes.RAST.CDS.469 or Aeromonas_bestiarum_S9_bc9__testmultiplegenomes.RAST.CDS.4301) or Aeromonas_bestiarum_S9_bc9__testmultiplegenomes.RAST.CDS.317

11. Nicotinamide amidohydrolase, EC 3.5.1.19, 3.5.1.4
   H2O + Nicotinamide => Ammonium + Nicotinate  (cytosol)
   Genes: Aeromonas_bestiarum_S9_bc9__testmultiplegenomes.RAST.CDS.3773

12. Nicotinate nucleotide pyrophosphate phosphoribosyltransferase carboxylating, EC 2.4.2.19
   H+ + 5-Phospho-alpha-D-ribose 1-diphosphate + Quinolinate => Diphosphate + CO2 + Nicotinate D-ribonucleotide  (cytosol)
   Genes: Aeromonas_bestiarum_S9_bc9__testmultiplegenomes.RAST.CDS.4125

13. Nicotinamide ribonucleotide phosphohydrolase, EC 3.1.3.5
   H2O + NMN => Phosphate + N Ribosylnicotinamide  (cytosol)
   Genes: Aeromonas_bestiarum_S9_bc9__testmultiplegenomes.RAST.CDS.3278 or (Aeromonas_bestiarum_S9_bc9__testmultiplegenomes.RAST.CDS.2655 or Aeromonas_bestiarum_S9_bc9__testmultiplegenomes.RAST.CDS.1099 or Aeromonas_bestiarum_S9_bc9__testmultiplegenomes.RAST.CDS.322) or Aeromonas_bestiarum_S9_bc9__testmultiplegenomes.RAST.CDS.2840

14. ATP NAD plus 2 phosphotransferase, EC 2.7.1.23
   ATP + Nicotinamide adenine dinucleotide <=> H+ + ADP + Nicotinamide adenine dinucleotide phosphate  (cytosol)
   Genes: Aeromonas_bestiarum_S9_bc9__testmultiplegenomes.RAST.CDS.497

15. NADPH NAD plus oxidoreductase, EC 1.6.1.1, 1.6.1.2, 1.6.1.3
   Nicotinamide adenine dinucleotide + Nicotinamide adenine dinucleotide phosphate - reduced => Nicotinamide adenine dinucleotide - reduced + Nicotinamide adenine dinucleotide phosphate  (cytosol)
   Genes: Aeromonas_bestiarum_S9_bc9__testmultiplegenomes.RAST.CDS.3876 or Aeromonas_bestiarum_S9_bc9__testmultiplegenomes.RAST.CDS.3876 or Aeromonas_bestiarum_S9_bc9__testmultiplegenomes.RAST.CDS.3877

16. L aspartate oxygen oxidoreductase, EC 1.4.3.16
   O2 + L-Aspartate => H+ + Hydrogen peroxide + Iminoaspartate  (cytosol)
   Genes: Aeromonas_bestiarum_S9_bc9__testmultiplegenomes.RAST.CDS.2874

17. glycerone phosphate iminosuccinate alkyltransferase cyclizing, EC 2.5.1.72
   Iminoaspartate + Dihydroxyacetone phosphate => 2 H2O + Phosphate + Quinolinate  (cytosol)
   Genes: Aeromonas_bestiarum_S9_bc9__testmultiplegenomes.RAST.CDS.4354